One subsystem of EMBL GEMs Arenimonas oryziterrae DSM 21050 YC6267, a genome-scale metabolic model of Arenimonas oryziterrae DSM 21050 YC6267: 57 reactions and 3 genes.
The model file names no subsystems; reactions are grouped by the subsystem or pathway that their identifiers have in BiGG, VMH, KEGG or MetaCyc, so a group may be only a fragment of its pathway.

1. Acetate transport via diffusion (extracellular to periplasm)
   Acetate [extracellular space] <-> Acetate [periplasm]
   Genes: WP_022970319.1

2. D-alanyl-D-alanine (DalaDala) transport via diffusion (extracellular to periplasm)
   D-Alanyl-D-alanine [extracellular space] <-> D-Alanyl-D-alanine [periplasm]

3. Arsenite transport via diffusion (extracellular to periplasm)
   Arsenite [extracellular space] <-> Arsenite [periplasm]

4. L-aspartate transport via diffusion (extracellular to periplasm)
   L-Aspartate [extracellular space] <-> L-Aspartate [periplasm]

5. Butyrate transport via diffusion (extracellular to periplasm)
   Butyrate (n-C4:0) [extracellular space] <-> Butyrate (n-C4:0) [periplasm]
   Genes: WP_022970319.1

6. Calcium (Ca+2) transport via diffusion (extracellular to periplasm), EC 3.6.3.8
   Calcium [extracellular space] <-> Calcium [periplasm]
   Genes: WP_022970319.1

7. Cadmium (Cd+2) transport via diffusion (extracellular to periplasm)
   Cadmium [extracellular space] <-> Cadmium [periplasm]
   Genes: WP_022970319.1

8. Chloride (Cl-1) transport via diffusion (extracellular to periplasm)
   Chloride [extracellular space] <-> Chloride [periplasm]
   Genes: WP_022970319.1

9. CO2 transport via diffusion (extracellular to periplasm)
   CO2 [extracellular space] <-> CO2 [periplasm]
   Genes: WP_022970319.1

10. Cobalt (Co+2) transport via diffusion (extracellular to periplasm)
   Co2+ [extracellular space] <-> Co2+ [periplasm]
   Genes: WP_022970319.1

11. Copper (Cu+2) transport via diffusion (extracellular to periplasm)
   Cu2+ [extracellular space] <-> Cu2+ [periplasm]
   Genes: WP_022970319.1

12. Copper (Cu+1) transport via diffusion (extracellular to periplasm)
   Cu+ [extracellular space] <-> Cu+ [periplasm]
   Genes: WP_022970319.1

13. L-cysteine transport via diffusion (extracellular to periplasm)
   L-Cysteine [extracellular space] <-> L-Cysteine [periplasm]

14. D-Alanine transport via diffusion (extracellular to periplasm)
   D-Alanine [extracellular space] <-> D-Alanine [periplasm]

15. Decanoate transport via diffusion (extracellular to periplasm)
   Decanoate (n-C10:0) [extracellular space] <-> Decanoate (n-C10:0) [periplasm]

16. Ethanol transport via diffusion (extracellular to periplasm)
   Ethanol [extracellular space] <-> Ethanol [periplasm]
   Genes: WP_022970319.1

17. Iron (II) transport via diffusion (extracellular to periplasm)
   Fe2+ [extracellular space] <-> Fe2+ [periplasm]
   Genes: WP_022970319.1

18. Iron (III) transport via diffusion (extracellular to periplasm)
   Fe3+ [extracellular space] <-> Fe3+ [periplasm]
   Genes: WP_022970319.1

19. Formate transport via diffusion (extracellular to periplasm)
   Formate [extracellular space] <-> Formate [periplasm]
   Genes: WP_022970319.1

20. Fumarate transport via diffusion (extracellular to periplasm)
   Fumarate [extracellular space] <-> Fumarate [periplasm]

21. Glycero-3-phosphoethanolamine transport via diffusion (extracellular to periplasm)
   Sn-Glycero-3-phosphoethanolamine [extracellular space] <-> Sn-Glycero-3-phosphoethanolamine [periplasm]

22. Glucose transport via diffusion (extracellular to periplasm)
   D-Glucose [extracellular space] <-> D-Glucose [periplasm]

23. D-glucuronat transport via diffusion (extracellular to periplasm)
   D-Glucuronate [extracellular space] <-> D-Glucuronate [periplasm]
   Genes: WP_022970319.1

24. Glycerol transport via diffusion (extracellular to periplasm)
   Glycerol [extracellular space] <-> Glycerol [periplasm]
   Genes: WP_022970319.1

25. H2O transport via diffusion (extracellular to periplasm)
   H2O [extracellular space] <-> H2O [periplasm]
   Genes: WP_022968142.1 or WP_022970049.1 or WP_022970319.1 (can also be spontaneous)

26. Hydrogen transport via diffusion (extracellular to periplasm)
   H2 [extracellular space] <-> H2 [periplasm]
   Genes: WP_022970319.1

27. Proton transport via diffusion (extracellular to periplasm)
   H+ [extracellular space] <-> H+ [periplasm]
   Genes: WP_022970319.1

28. Hypoxanthine transport via diffusion (extracellular to periplasm)
   Hypoxanthine [extracellular space] <-> Hypoxanthine [periplasm]
   Genes: WP_022970319.1

29. L-isoleucine transport via diffusion (extracellular to periplasm)
   L-Isoleucine [extracellular space] <-> L-Isoleucine [periplasm]
   Genes: WP_022970319.1

30. Potassium transport via diffusion (extracellular to periplasm)
   Potassium [extracellular space] <-> Potassium [periplasm]
   Genes: WP_022970319.1

31. L-leucine transport via diffusion (extracellular to periplasm)
   L-Leucine [extracellular space] <-> L-Leucine [periplasm]
   Genes: WP_022970319.1

32. Methanol transport via diffusion (extracellular to periplasm)
   Methanol [extracellular space] <-> Methanol [periplasm]
   Genes: WP_022970319.1

33. Magnesium (Mg+2) transport via diffusion (extracellular to periplasm)
   Magnesium [extracellular space] <-> Magnesium [periplasm]
   Genes: WP_022970319.1

34. Manganese (Mn+2) transport via diffusion (extracellular to periplasm)
   Mn2+ [extracellular space] <-> Mn2+ [periplasm]
   Genes: WP_022970319.1

35. Molybdate transport via diffusion (extracellular to periplasm)
   Molybdate [extracellular space] <-> Molybdate [periplasm]
   Genes: WP_022970319.1

36. Nitrious oxide transport via diffusion (extracellular to periplasm)
   Nitrous oxide [extracellular space] <-> Nitrous oxide [periplasm]

37. Sodium transport via diffusion (extracellular to periplasm)
   Sodium [extracellular space] <-> Sodium [periplasm]
   Genes: WP_022970319.1

38. Ammonia transport via diffusion (extracellular to periplasm)
   Ammonium [extracellular space] <-> Ammonium [periplasm]
   Genes: WP_022970319.1 (can also be spontaneous)

39. Nickel transport via diffusion (extracellular to periplasm)
   Nickel [extracellular space] <-> Nickel [periplasm]
   Genes: WP_022970319.1

40. Nitrite transport via diffusion (extracellular to periplasm)
   Nitrite [extracellular space] <-> Nitrite [periplasm]
   Genes: WP_022970319.1

41. Nitrate transport via diffusion (extracellular to periplasm)
   Nitrate [extracellular space] <-> Nitrate [periplasm]
   Genes: WP_022970319.1

42. Oxaloacetate transport via diffusion extracellular to periplasm, EC 5.3.2.2
   Oxaloacetate [extracellular space] <-> Oxaloacetate [periplasm]

43. Octanoate transport via diffusion (extracellular to periplasm)
   Octanoate (n-C8:0) [extracellular space] <-> Octanoate (n-C8:0) [periplasm]

44. Orotate transport via diffusion (extracellular to periplasm)
   Orotate [extracellular space] <-> Orotate [periplasm]

45. Phosphate transport via diffusion (extracellular to periplasm)
   Phosphate [extracellular space] <-> Phosphate [periplasm]
   Genes: WP_022970319.1

46. Propionate transport via diffusion
   Propionate (n-C3:0) [extracellular space] <-> Propionate (n-C3:0) [periplasm]
   Genes: WP_022970319.1

47. L-proline transport via diffusion (extracellular to periplasm)
   L-Proline [extracellular space] <-> L-Proline [periplasm]

48. Putrescine transport via diffusion (extracellular to periplasm)
   Putrescine [extracellular space] <-> Putrescine [periplasm]

49. Pyruvate transport via diffusion (extracellular to periplasm)
   Pyruvate [extracellular space] <-> Pyruvate [periplasm]
   Genes: WP_022970319.1

50. Sulfite transport via diffusion (extracellular to periplasm)
   Sulfite [extracellular space] <-> Sulfite [periplasm]
   Genes: WP_022970319.1

51. Sulfate transport via diffusion (extracellular to periplasm)
   Sulfate [extracellular space] <-> Sulfate [periplasm]
   Genes: WP_022970319.1

52. Spermidine transport via diffusion (extracellular to periplasm)
   Spermidine [extracellular space] <-> Spermidine [periplasm]

53. Succinate transport via diffusion (extracellular to periplasm)
   Succinate [extracellular space] <-> Succinate [periplasm]

54. D-tartrate transport via diffusion (extracellular to periplasm)
   D-tartrate [extracellular space] <-> D-tartrate [periplasm]

55. Thiosulfate transport via diffusion (extracellular to periplasm)
   Thiosulfate [extracellular space] <-> Thiosulfate [periplasm]
   Genes: WP_022970319.1

56. L-valine transport via diffusion (extracellular to periplasm)
   L-Valine [extracellular space] <-> L-Valine [periplasm]
   Genes: WP_022970319.1

57. Zinc (Zn+2) transport via diffusion (extracellular to periplasm)
   Zinc [extracellular space] <-> Zinc [periplasm]
   Genes: WP_022970319.1

Genes: WP_022970319.1, WP_022968142.1, WP_022970049.1

Subsystem: Transport, Outer Membrane Porin